# Human immunodeficiency virus 1 infection - Sturnira hondurensis
KEGG pathway shon05170
Organism: Sturnira hondurensis (Eukaryotes > Animals > Mammals > Chiroptera)
Projected from a reference pathway through KEGG orthologs, so not all of it need apply to this organism.
Class: Human Diseases > Infectious disease: viral

Human immunodeficiency virus type 1 (HIV-1) , the causative agent of AIDS (acquired immunodeficiency syndrome), is a lentivirus belonging to the Retroviridae family. The primary cell surface receptor for HIV-1, the CD4 protein, and the co-receptor for HIV-1, either CCR5 or CXCR4, are found on macrophages and T lymphocytes. At the earliest step, sequential binding of virus envelope (Env) glycoprotein gp120 to CD4 and the co-receptor CCR5 or CXCR4 facilitates HIV-1 entry and has the potential to trigger critical signaling that may favor viral replication. At advanced stages of the disease, HIV-1 infection results in dramatic induction of T-cell (CD4+ T and CD8+ T cell) apoptosis both in infected and uninfected bystander T cells, a hallmark of HIV-1 pathogenesis. On the contrary, macrophages are resistant to the cytopathic effect of HIV-1 and produce virus for longer periods of time.

## Interactions and regulation (reference wiring, genes placed by orthology)
Key: -> activation, -| inhibition, => induced expression, =| repressed expression, --- binding, -+- dissociation, ..> indirect effect, -/- lost interaction, ... state change.
FBXW11 group (FBXW11, BTRC, SKP1, CUL1, RBX1) -| CD4 (ubiquitination)
CXCR4 -> GNAI2 group (GNAI2, GNAI3, GNAI1, GNAO1); GNAQ/GNA11; GNB1 group (GNB1, GNB2, GNB3, GNB4, GNB5, GNG2, GNG3, GNG4, GNG5, GNG7, GNG8, GNG10, GNG11, GNG14, GNG12, GNG13, GNGT1, GNGT2, 119001978 [GNG5], 118980212 [GNG11])
CXCR4 -> TNF (indirect effect)
GNAI2 group -> PIK3CD group (PIK3CD, PIK3CB, PIK3R2, PIK3R3, PIK3R1, 118995662 [PIK3CA_B_D])
PIK3CD group -> PTK2; HRAS/KRAS/NRAS
PIK3CD group -> Phosphatidylinositol-3,4,5-trisphosphate
Phosphatidylinositol-3,4,5-trisphosphate -> AKT2/AKT1/AKT3
AKT2/AKT1/AKT3 -| BAD (phosphorylation)
AKT2/AKT1/AKT3 -> MTOR; NFKB1/RELA (indirect effect)
MTOR -> RPS6KB2/RPS6KB1 (phosphorylation)
NFKB1/RELA -> FOS/JUN (indirect effect)
PTK2 -> PTK2B
PTK2B --- PXN; CRKL/CRK
HRAS/KRAS/NRAS -> RAF1
RAF1 -> MAP2K1/MAP2K2 (phosphorylation)
MAP2K1/MAP2K2 -> MAPK3/MAPK1 (phosphorylation)
GNAQ/GNA11 -> PLCG1/PLCG2
PLCG1/PLCG2 -> D-myo-Inositol 1,4,5-trisphosphate; Diacylglycerol
Diacylglycerol -> PRKCA/PRKCB/PRKCG (indirect effect)
D-myo-Inositol 1,4,5-trisphosphate -> ITPR1/ITPR2/ITPR3
TNF -> TNFRSF1B
TNFRSF1B -| BCL2L1 (indirect effect)
GNB1 group -> RAC1/RAC2/RAC3
RAC1/RAC2/RAC3 -> PAK2 group (PAK2, PAK3, PAK4, PAK5, PAK6)
PAK2 group -> LIMK1/LIMK2
LIMK1/LIMK2 -> CFL1/CFL2
118976166 [CCR5] -> GNAI2 group; GNAQ/GNA11; GNB1 group
118976166 [CCR5] -> TNF (indirect effect)
Calcium cation -> CALM1 group (CALM1, CALML4, CALM3, CALML6, CALML3, CALM2, 118990028 [CALM], 118999921 [CALM], 119000796 [CALM], 119001010 [CALM]); PRKCA/PRKCB/PRKCG
CALM1 group --- PPP3CC group (PPP3CC, PPP3CA, PPP3CB, PPP3R2, PPP3R1)
PPP3CC group -> NFATC1 group (NFATC1, NFATC2, NFATC3, NFATC4) (dephosphorylation)
the complex of IRAK1 + IRAK4 -> TRAF6
TRAF6 -> the complex of MAP3K7 + TAB1 + TAB2
the complex of MAP3K7 + TAB1 + TAB2 -> CHUK/IKBKB/IKBKG
the complex of MAP3K7 + TAB1 + TAB2 -> MAPK3/MAPK1; MAPK12 group (MAPK12, MAPK11, MAPK13, MAPK14); MAPK10/MAPK8/MAPK9 (indirect effect)
MAPK12 group -> FOS/JUN
FOS/JUN => TNF
NFKB1/RELA => 118978917 [IFNA]/118984066 [IFNA]/118997983 [IFNA]; 118997987 [IFNB] group (118997987 [IFNB], 118997988 [IFNB], 118997989 [IFNB], 118997990 [IFNB]); TNF
CGAS -> Cyclic GMP-AMP
Cyclic GMP-AMP -> STING1
STING1 -> TBK1
TNF -> TNFRSF1A
TNFRSF1A -> the complex of RIPK1 + TRADD + TRAF5; the complex of FADD + TRADD
the complex of FADD + TRADD -> CASP8
CASP8 -> CASP3; BID
BID -> BAK1
BAK1 -> CYCS/118985954 [CYC]/119001286 [CYC]
CYCS/118985954 [CYC]/119001286 [CYC] -> CASP9
CASP9 -> CASP3
the complex of RIPK1 + TRADD + TRAF5 + TRAF2 -> CHUK/IKBKB/IKBKG; MAP2K3/MAP2K6; MAP2K7
MAP2K7 -> MAPK10/MAPK8/MAPK9 (phosphorylation)
MAPK10/MAPK8/MAPK9 -> FOS/JUN
MAP2K3/MAP2K6 -> MAPK12 group (phosphorylation)
FASLG -> FAS
FAS -> the complex of FADD + TRADD
BAD -| BCL2
BCL2 -| BAK1
the complex of CUL4A/CUL4B + DDB1 + DCAF1 -> ATM/ATR (indirect effect)
ATM/ATR -> CHEK1 (phosphorylation)
CHEK1 -> WEE2/WEE1 (phosphorylation)
CHEK1 -| CDC25C (phosphorylation)
CDC25C -> CDK1 (dephosphorylation)
WEE2/WEE1 -| CDK1 (phosphorylation)
CD3E group (CD3E, CD3G, CD3D, CD247, 118995118 [TRAV]) -| FASLG (indirect effect)
the complex of TAP1/TAP2 + TAPBP --- the complex of PDIA3 + CALR
the complex of PDIA3 + CALR --- 118974354 [MHC1] group (118974354 [MHC1], 118974356 [MHC1], 118974594 [MHC1], 118974887 [MHC1], 118976536 [MHC1], 118977201 [MHC1], 118977214 [MHC1], 118977705 [MHC1], 118978534 [MHC1], 118978541 [MHC1], 118978542 [MHC1], 118979575 [MHC1], 118980727 [MHC1], 118980772 [MHC1], 118981397 [MHC1], 118981398 [MHC1], 118981399 [MHC1], 118981513 [MHC1], 118981536 [MHC1], 118981733 [MHC1], 118981759 [MHC1], 118982113 [MHC1], 118982708 [MHC1], 118982813 [MHC1], 118982835 [MHC1], 118982863 [MHC1], 118983746 [MHC1], 118983999 [MHC1], 118984161 [MHC1], 118984919 [MHC1], 118984920 [MHC1], 118986505 [MHC1], 118986617 [MHC1], 118986866 [MHC1], 118987037 [MHC1], 118987155 [MHC1], 118987156 [MHC1], 118991392 [MHC1], 118991570 [MHC1], 118992170 [MHC1], 118992194 [MHC1], 118992220 [MHC1], 118993317 [MHC1], 118994399 [MHC1], 118995180 [MHC1], 118996659 [MHC1], 118996962 [MHC1], 118997317 [MHC1], 118997319 [MHC1], 118997469 [MHC1], 118999075 [MHC1], 118999079 [MHC1], 118999080 [MHC1], 118999324 [MHC1], 118999599 [MHC1], 119000606 [MHC1], 119001579 [MHC1], 119001581 [MHC1], 119002099 [MHC1], 119002841 [MHC1], 119003007 [MHC1], 119004008 [MHC1])
118974354 [MHC1] group --- B2M
118974354 [MHC1] group ... 118974354 [MHC1] group
118974354 [MHC1] group --- AP1B1 group (AP1B1, AP1G2, AP1G1, AP1M1, AP1S1, AP1S2, AP1S3)

## Genes
PIK3CD (118986375): phosphatidylinositol 4,5-bisphosphate 3-kinase catalytic subunit delta isoform isoform X1 [K00922; EC 2.7.1.153]
118995662: phosphatidylinositol-4,5-bisphosphate 3-kinase catalytic subunit alpha/beta/delta [K00922; EC 2.7.1.153]
PIK3CB (118997522): phosphatidylinositol 4,5-bisphosphate 3-kinase catalytic subunit beta isoform isoform X1 [K00922; EC 2.7.1.153]
PLCG1 (118985484): 1-phosphatidylinositol 4,5-bisphosphate phosphodiesterase gamma-1 isoform X1 [K01116; EC 3.1.4.11]
CDK1 (118998504): cyclin-dependent kinase 1 [K02087; EC 2.7.11.22, 2.7.11.23]
BAD (118991674): bcl2-associated agonist of cell death isoform X1 [K02158]
BCL2 (118979386): apoptosis regulator Bcl-2 [K02161]
CALM1 (118976572): calmodulin-1 [K02183]
118990028: calmodulin-1 [K02183]
CALML4 (118992351): LOW QUALITY PROTEIN: calmodulin-like protein 4 [K02183]
CALM3 (118995942): calmodulin-3 [K02183]
CALML6 (118998106): calmodulin-like protein 6 [K02183]
118999921: calmodulin-alpha-like [K02183]
119000796: calmodulin-A-like [K02183]
CALML3 (119000797): calmodulin-like protein 3 [K02183]
119001010: calmodulin-2/4 [K02183]
CALM2 (119001255): calmodulin-2 [K02183]
CASP3 (118993073): caspase-3 [K02187; EC 3.4.22.56]
CHEK1 (118981405): serine/threonine-protein kinase Chk1 [K02216; EC 2.7.11.1]
FADD (118998399): FAS-associated death domain protein [K02373]
NFKB1 (118979949): nuclear factor NF-kappa-B p105 subunit isoform X1 [K02580]
PIK3R2 (118975178): phosphatidylinositol 3-kinase regulatory subunit beta [K02649]
PIK3R3 (118982454): phosphatidylinositol 3-kinase regulatory subunit gamma isoform X1 [K02649]
PIK3R1 (118998595): phosphatidylinositol 3-kinase regulatory subunit alpha isoform X1 [K02649]
PRKCA (119003729): protein kinase C alpha type [K02677; EC 2.7.11.13]
HRAS (118982230): GTPase HRas isoform X1 [K02833]
RIPK1 (118986453): receptor-interacting serine/threonine-protein kinase 1 isoform X1 [K02861; EC 2.7.11.1]
SKP1 (118990085): S-phase kinase-associated protein 1 [K03094]
TNF (118987585): tumor necrosis factor isoform X1 [K03156]
TNFRSF1A (119002559): tumor necrosis factor receptor superfamily member 1A isoform X1 [K03158]
TRADD (118983883): tumor necrosis factor receptor type 1-associated DEATH domain protein isoform X1 [K03171]
TRAF2 (118980132): TNF receptor-associated factor 2 [K03173; EC 2.3.2.27]
TRAF6 (118983180): TNF receptor-associated factor 6 [K03175; EC 2.3.2.27]
CUL1 (118979473): cullin-1 [K03347]
FBXW11 (118994949): F-box/WD repeat-containing protein 11 isoform X1 [K03362]
BTRC (118999496): F-box/WD repeat-containing protein 1A isoform X1 [K03362]
RBX1 (119002280): E3 ubiquitin-protein ligase RBX1 [K03868; EC 2.3.2.32]
ELOC (118982580): elongin-C [K03872]
118985734: elongin-C-like [K03872]
ELOB (118985104): elongin-B [K03873]
118976166: C-C chemokine receptor type 5 [K04180]
CXCR4 (118974799): C-X-C chemokine receptor type 4 [K04189]
GNG14 (118984142): putative guanine nucleotide-binding protein G(I)/G(S)/G(O) subunit gamma-14 isoform X1 [K04347]
GNG12 (118984613): guanine nucleotide-binding protein G(I)/G(S)/G(O) subunit gamma-12 [K04347]
PPP3CC (118975194): serine/threonine-protein phosphatase 2B catalytic subunit gamma isoform isoform X1 [K04348; EC 3.1.3.16]
PPP3CA (118979951): serine/threonine-protein phosphatase 2B catalytic subunit alpha isoform isoform X1 [K04348; EC 3.1.3.16]
PPP3CB (118993481): serine/threonine-protein phosphatase 2B catalytic subunit beta isoform isoform X1 [K04348; EC 3.1.3.16]
RAF1 (118990300): RAF proto-oncogene serine/threonine-protein kinase [K04366; EC 2.7.11.1]
MAP2K1 (118992336): dual specificity mitogen-activated protein kinase kinase 1 [K04368; EC 2.7.12.2]
MAP2K2 (118984505): dual specificity mitogen-activated protein kinase kinase 2 isoform X1 [K04369; EC 2.7.12.2]
MAPK3 (119000423): mitogen-activated protein kinase 3 [K04371; EC 2.7.11.24]
MAPK1 (119001903): mitogen-activated protein kinase 1 [K04371; EC 2.7.11.24]
FOS (118976823): proto-oncogene c-Fos [K04379]
FASLG (118979183): tumor necrosis factor ligand superfamily member 6 [K04389]
FAS (118987956): tumor necrosis factor receptor superfamily member 6 isoform X1 [K04390]
RAC1 (118995001): ras-related C3 botulinum toxin substrate 1 isoform X1 [K04392]
CASP8 (118985238): caspase-8 [K04398; EC 3.4.22.61]
CASP9 (118986319): caspase-9 [K04399; EC 3.4.22.62]
TAB1 (119002380): TGF-beta-activated kinase 1 and MAP3K7-binding protein 1 isoform X1 [K04403]
TAB2 (118978986): TGF-beta-activated kinase 1 and MAP3K7-binding protein 2 isoform X1 [K04404]
PAK2 (118980972): serine/threonine-protein kinase PAK 2 [K04410; EC 2.7.11.1]
MAP3K7 (118982270): mitogen-activated protein kinase kinase kinase 7 isoform X1 [K04427; EC 2.7.11.25]
MAP2K7 (118994072): dual specificity mitogen-activated protein kinase kinase 7 isoform X1 [K04431; EC 2.7.12.2]
MAP2K3 (119002731): dual specificity mitogen-activated protein kinase kinase 3 isoform X1 [K04432; EC 2.7.12.2]
MAP2K6 (119003578): dual specificity mitogen-activated protein kinase kinase 6 isoform X1 [K04433; EC 2.7.12.2]
CRKL (119001789): crk-like protein [K04438]
CRK (119003414): adapter molecule crk isoform X1 [K04438]
MAPK10 (118976281): mitogen-activated protein kinase 10 isoform X1 [K04440; EC 2.7.11.24]
MAPK8 (118994117): mitogen-activated protein kinase 8 isoform X1 [K04440; EC 2.7.11.24]
MAPK9 (118995102): mitogen-activated protein kinase 9 isoform X1 [K04440; EC 2.7.11.24]
MAPK12 (118988883): mitogen-activated protein kinase 12 [K04441; EC 2.7.11.24]
MAPK11 (118988898): mitogen-activated protein kinase 11 isoform X1 [K04441; EC 2.7.11.24]
MAPK13 (118998971): mitogen-activated protein kinase 13 [K04441; EC 2.7.11.24]
MAPK14 (118998973): mitogen-activated protein kinase 14 isoform X1 [K04441; EC 2.7.11.24]
NFATC1 (118979809): nuclear factor of activated T-cells, cytoplasmic 1 [K04446]
JUN (118984936): transcription factor AP-1 [K04448]
AKT2 (118988089): RAC-beta serine/threonine-protein kinase [K04456; EC 2.7.11.1]
AKT1 (118988441): RAC-alpha serine/threonine-protein kinase [K04456; EC 2.7.11.1]
AKT3 (119003271): RAC-gamma serine/threonine-protein kinase [K04456; EC 2.7.11.1]
CHUK (118999523): inhibitor of nuclear factor kappa-B kinase subunit alpha isoform X1 [K04467; EC 2.7.11.10]
GNAO1 (118983964): guanine nucleotide-binding protein G(o) subunit alpha isoform X1 [K04534]
GNB1 (118998185): guanine nucleotide-binding protein G(I)/G(S)/G(T) subunit beta-1 [K04536]
GNB2 (118992860): guanine nucleotide-binding protein G(I)/G(S)/G(T) subunit beta-2 [K04537]
GNB4 (118995666): guanine nucleotide-binding protein subunit beta-4 [K04538]
GNB5 (118992638): guanine nucleotide-binding protein subunit beta-5 isoform X1 [K04539]
GNG3 (118991623): guanine nucleotide-binding protein G(I)/G(S)/G(O) subunit gamma-3 [K04540]
GNG4 (118980656): guanine nucleotide-binding protein G(I)/G(S)/G(O) subunit gamma-4 [K04541]
GNG5 (118997366): guanine nucleotide-binding protein G(I)/G(S)/G(O) subunit gamma-5 [K04542]
119001978: LOW QUALITY PROTEIN: guanine nucleotide-binding protein G(I)/G(S)/G(O) subunit gamma-5-like [K04542]
GNG7 (118984459): guanine nucleotide-binding protein G(I)/G(S)/G(O) subunit gamma-7 [K04543]
GNG8 (118995956): guanine nucleotide-binding protein G(I)/G(S)/G(O) subunit gamma-8 [K04544]
GNG10 (118979604): guanine nucleotide-binding protein G(I)/G(S)/G(O) subunit gamma-10 [K04545]
118980212: LOW QUALITY PROTEIN: guanine nucleotide-binding protein G(I)/G(S)/G(O) subunit gamma-11-like [K04546]
GNG11 (118987353): guanine nucleotide-binding protein G(I)/G(S)/G(O) subunit gamma-11 [K04546]
GNG13 (118978877): guanine nucleotide-binding protein G(I)/G(S)/G(O) subunit gamma-13 [K04547]
GNGT1 (118987352): guanine nucleotide-binding protein G(T) subunit gamma-T1 [K04548]
GNGT2 (118978071): guanine nucleotide-binding protein G(I)/G(S)/G(O) subunit gamma-T2 [K04549]
BCL2L1 (118985337): bcl-2-like protein 1 [K04570]
GNAI2 (118989455): guanine nucleotide-binding protein G(i) subunit alpha-2 [K04630]
GNAI3 (118990034): guanine nucleotide-binding protein G(i) subunit alpha [K04630]
GNAI1 (119000994): guanine nucleotide-binding protein G(i) subunit alpha-1 [K04630]
GNAQ (118976055): guanine nucleotide-binding protein G(q) subunit alpha [K04634]
GNA11 (118984473): guanine nucleotide-binding protein subunit alpha-11 [K04635]
RPS6KB2 (118991818): ribosomal protein S6 kinase beta-2 [K04688; EC 2.7.11.1]
RPS6KB1 (119003484): ribosomal protein S6 kinase beta-1 isoform X1 [K04688; EC 2.7.11.1]
BID (118995133): BH3-interacting domain death agonist [K04726]
ATM (118988241): serine-protein kinase ATM isoform X1 [K04728; EC 2.7.11.1]
IRAK1 (118994306): interleukin-1 receptor-associated kinase 1 isoform X1 [K04730; EC 2.7.11.1]
IRAK4 (118997428): interleukin-1 receptor-associated kinase 4 isoform X1 [K04733; EC 2.7.11.1]
NFKBIA (118993928): NF-kappa-B inhibitor alpha [K04734]
RELA (118991736): transcription factor p65 [K04735]
ITPR1 (118989408): inositol 1,4,5-trisphosphate receptor type 1 isoform X1 [K04958]
ITPR2 (118978442): inositol 1,4,5-trisphosphate receptor type 2 isoform X1 [K04959]
ITPR3 (118991502): inositol 1,4,5-trisphosphate receptor type 3 [K04960]
TNFRSF1B (118986335): tumor necrosis factor receptor superfamily member 1B [K05141]
TBK1 (118998723): serine/threonine-protein kinase TBK1 [K05410; EC 2.7.11.10]
118978917: interferon alpha-2-like [K05414]
118984066: interferon alpha-4-like [K05414]
118997983: interferon alpha-2-like [K05414]
118997987: interferon beta-2-like [K05415]
118997988: interferon beta-2-like [K05415]
118997989: interferon beta-2-like [K05415]
118997990: interferon beta-2-like [K05415]
TAP1 (118991465): antigen peptide transporter 1 isoform X1 [K05653; EC 7.4.2.14]
TAP2 (118991466): antigen peptide transporter 2 [K05654; EC 7.4.2.14]
PTK2 (118988708): focal adhesion kinase 1 isoform X1 [K05725; EC 2.7.10.2]
PAK3 (118996645): serine/threonine-protein kinase PAK 3 [K05733; EC 2.7.11.1]
PAK4 (118976301): serine/threonine-protein kinase PAK 4 isoform X1 [K05734; EC 2.7.11.1]
PAK6 (118993596): serine/threonine-protein kinase PAK 6 [K05735; EC 2.7.11.1]
PAK5 (118990866): serine/threonine-protein kinase PAK 5 [K05736; EC 2.7.11.1]
LIMK1 (118992786): LIM domain kinase 1 isoform X1 [K05743; EC 2.7.11.1]
LIMK2 (118991309): LIM domain kinase 2 isoform X1 [K05744; EC 2.7.11.1]
PXN (118991171): paxillin [K05760]
CFL1 (118991745): cofilin-1 [K05765]
CFL2 (118993942): cofilin-2 isoform X1 [K05765]
PLCG2 (118983037): 1-phosphatidylinositol 4,5-bisphosphate phosphodiesterase gamma-2 isoform X1 [K05859; EC 3.1.4.11]
CDC25C (118997533): M-phase inducer phosphatase 3 isoform X1 [K05867; EC 3.1.3.48]
CCNB1 (118998590): G2/mitotic-specific cyclin-B1 [K05868]
PTK2B (118984359): protein-tyrosine kinase 2-beta isoform X1 [K05871; EC 2.7.10.2]
PPP3R2 (118979747): calcineurin subunit B type 2 [K06268]
PPP3R1 (118988459): calcineurin subunit B type 1 isoform X1 [K06268]
CD3D (118994764): T-cell surface glycoprotein CD3 delta chain isoform X1 [K06450]
CD3E (118994765): T-cell surface glycoprotein CD3 epsilon chain [K06451]
CD3G (118994762): T-cell surface glycoprotein CD3 gamma chain [K06452]
CD247 (118979262): T-cell surface glycoprotein CD3 zeta chain isoform X1 [K06453]
CD4 (119002350): T-cell surface glycoprotein CD4 [K06454]
WEE2 (118989228): wee1-like protein kinase 2 [K06632; EC 2.7.11.1]
WEE1 (118989762): wee1-like protein kinase isoform X1 [K06632; EC 2.7.11.1]
ATR (118980801): serine/threonine-protein kinase ATR [K06640; EC 2.7.11.1]
BST2 (118975151): bone marrow stromal cell antigen 2 [K06731]
118974354: patr class I histocompatibility antigen, A-126 alpha chain-like isoform X1 [K06751]
118974356: HLA class I histocompatibility antigen, alpha chain E-like [K06751]
118974594: popy Class I histocompatibility antigen, A-1 alpha chain-like [K06751]
118974887: patr class I histocompatibility antigen, A-2 alpha chain-like [K06751]
118976536: HLA class I histocompatibility antigen, alpha chain G-like [K06751]
118977201: saoe class I histocompatibility antigen, A alpha chain-like [K06751]
118977214: patr class I histocompatibility antigen, alpha chain E-like [K06751]
118977705: HLA class I histocompatibility antigen, alpha chain F-like [K06751]
118978534: class I histocompatibility antigen, Gogo-B*0101 alpha chain-like [K06751]
118978541: HLA class I histocompatibility antigen, alpha chain G-like [K06751]
118978542: patr class I histocompatibility antigen, A-126 alpha chain-like isoform X1 [K06751]
118979575: LOW QUALITY PROTEIN: saoe class I histocompatibility antigen, A alpha chain-like [K06751]
118980727: H-2 class I histocompatibility antigen, Q9 alpha chain-like [K06751]
118980772: patr class I histocompatibility antigen, A-126 alpha chain-like [K06751]
118981397: saoe class I histocompatibility antigen, A alpha chain-like [K06751]
118981398: LOW QUALITY PROTEIN: patr class I histocompatibility antigen, A-126 alpha chain-like [K06751]
118981399: HLA class I histocompatibility antigen, alpha chain F-like [K06751]
118981513: H-2 class I histocompatibility antigen, alpha chain-like [K06751]
118981536: HLA class I histocompatibility antigen, alpha chain G-like isoform X1 [K06751]
118981733: popy Class I histocompatibility antigen, A-1 alpha chain-like isoform X1 [K06751]
118981759: patr class I histocompatibility antigen, A-126 alpha chain-like [K06751]
118982113: patr class I histocompatibility antigen, A-2 alpha chain-like isoform X1 [K06751]
118982708: popy class I histocompatibility antigen, alpha chain E-like isoform X1 [K06751]
118982813: patr class I histocompatibility antigen, A-2 alpha chain-like [K06751]
118982835: BOLA class I histocompatibility antigen, alpha chain BL3-7-like [K06751]
118982863: class I histocompatibility antigen, Gogo-B*0201 alpha chain-like [K06751]
118983746: BOLA class I histocompatibility antigen, alpha chain BL3-7-like [K06751]
118983999: saoe class I histocompatibility antigen, A alpha chain-like isoform X1 [K06751]
118984161: LOW QUALITY PROTEIN: patr class I histocompatibility antigen, A-2 alpha chain-like [K06751]
118984919: patr class I histocompatibility antigen, A-108 alpha chain-like [K06751]
118984920: LOW QUALITY PROTEIN: patr class I histocompatibility antigen, A-108 alpha chain-like [K06751]
118986505: patr class I histocompatibility antigen, B-2 alpha chain-like [K06751]
118986617: patr class I histocompatibility antigen, B-2 alpha chain-like [K06751]
118986866: popy Class I histocompatibility antigen, A-1 alpha chain-like isoform X1 [K06751]
118987037: patr class I histocompatibility antigen, A-2 alpha chain-like [K06751]
118987155: patr class I histocompatibility antigen, A-2 alpha chain-like [K06751]
118987156: saoe class I histocompatibility antigen, A alpha chain-like [K06751]
118991392: LOW QUALITY PROTEIN: patr class I histocompatibility antigen, A-2 alpha chain-like [K06751]
118991570: class I histocompatibility antigen, Gogo-C*0202 alpha chain-like isoform X1 [K06751]
118992170: class I histocompatibility antigen, Gogo-C*0202 alpha chain-like [K06751]
118992194: patr class I histocompatibility antigen, A-2 alpha chain-like [K06751]
118992220: patr class I histocompatibility antigen, A-126 alpha chain-like [K06751]
118993317: popy Class I histocompatibility antigen, A-1 alpha chain-like isoform X1 [K06751]
118994399: popy Class I histocompatibility antigen, A-1 alpha chain-like [K06751]
118995180: HLA class I histocompatibility antigen, alpha chain E-like [K06751]
118996659: class I histocompatibility antigen, Gogo-B*0102 alpha chain-like isoform X1 [K06751]
118996962: LOW QUALITY PROTEIN: patr class I histocompatibility antigen, A-126 alpha chain-like [K06751]
118997317: LOW QUALITY PROTEIN: patr class I histocompatibility antigen, A-126 alpha chain-like [K06751]
118997319: patr class I histocompatibility antigen, A-126 alpha chain-like [K06751]
118997469: HLA class I histocompatibility antigen, alpha chain F-like [K06751]
118999075: HLA class I histocompatibility antigen, alpha chain G-like [K06751]
118999079: patr class I histocompatibility antigen, A-126 alpha chain-like isoform X1 [K06751]
118999080: HLA class I histocompatibility antigen, alpha chain F-like isoform X1 [K06751]
118999324: patr class I histocompatibility antigen, A-126 alpha chain-like [K06751]
118999599: HLA class I histocompatibility antigen, alpha chain G-like [K06751]
119000606: saoe class I histocompatibility antigen, A alpha chain-like [K06751]
119001579: saoe class I histocompatibility antigen, A alpha chain-like [K06751]
119001581: patr class I histocompatibility antigen, A-2 alpha chain-like [K06751]
119002099: HLA class I histocompatibility antigen, B alpha chain-like [K06751]
119002841: class I histocompatibility antigen, Gogo-C*0202 alpha chain-like [K06751]
119003007: uncharacterized protein LOC119003007 [K06751]
119004008: patr class I histocompatibility antigen, A-2 alpha chain-like isoform X1 [K06751]
MTOR (118986352): serine/threonine-protein kinase mTOR [K07203; EC 2.7.11.1]
IKBKB (118993207): inhibitor of nuclear factor kappa-B kinase subunit beta isoform X1 [K07209; EC 2.7.11.10]
IKBKG (118994325): NF-kappa-B essential modulator isoform X1 [K07210]
GNB3 (119002185): guanine nucleotide-binding protein G(I)/G(S)/G(T) subunit beta-3 [K07825]
GNG2 (118992392): guanine nucleotide-binding protein G(I)/G(S)/G(O) subunit gamma-2 [K07826]
KRAS (118978497): GTPase KRas isoform X1 [K07827]
NRAS (118981977): GTPase NRas [K07828]
RAC2 (119002327): ras-related C3 botulinum toxin substrate 2 [K07860]
RAC3 (119002854): ras-related C3 botulinum toxin substrate 3 isoform X1 [K07861]
B2M (118992572): beta-2-microglobulin [K08055]
PDIA3 (118992559): protein disulfide-isomerase A3 [K08056; EC 5.3.4.1]
CALR (118984114): calreticulin [K08057]
TAPBP (118991490): tapasin isoform X1 [K08058]
CYCS (118983604): cytochrome c [K08738]
118985954: cytochrome c-like [K08738]
119001286: cytochrome c-like [K08738]
TRAF5 (119004242): TNF receptor-associated factor 5 isoform X1 [K09849]
TLR2 (118995387): toll-like receptor 2 isoform X1 [K10159]
TLR4 (118995970): toll-like receptor 4 [K10160]
CUL4A (118984244): cullin-4A isoform X1 [K10609]
CUL4B (118993281): cullin-4B isoform X1 [K10609]
DDB1 (118996903): DNA damage-binding protein 1 [K10610]
RNF7 (118990752): RING-box protein 2 isoform X1 [K10611]
CUL5 (118988245): cullin-5 [K10612]
118975708: LOW QUALITY PROTEIN: tripartite motif-containing protein 5-like [K10648; EC 2.3.2.27]
118981016: tripartite motif-containing protein 5-like [K10648; EC 2.3.2.27]
118990796: tripartite motif-containing protein 5-like [K10648; EC 2.3.2.27]
118995118: uncharacterized protein LOC118995118 [K10784]
DCAF1 (118989430): DDB1- and CUL4-associated factor 1 isoform X1 [K11789; EC 2.7.11.1]
AP1G2 (118980922): AP-1 complex subunit gamma-1 [K12391]
AP1G1 (118999250): AP-1 complex subunit gamma-1 [K12391]
AP1B1 (118991265): AP-1 complex subunit beta-1 [K12392]
AP1M1 (118975052): AP-1 complex subunit mu [K12393]
AP1S1 (118992848): AP-1 complex subunit sigma 1/2 [K12394]
AP1S2 (118993799): AP-1 complex subunit sigma 1/2 [K12394]
AP1S3 (118975437): AP-1 complex subunit sigma-3 [K12395]
STING1 (118997793): stimulator of interferon genes protein [K12654]
BAK1 (118991499): bcl-2 homologous antagonist/killer [K14021]
NFATC2 (118996504): nuclear factor of activated T-cells, cytoplasmic 2 isoform X1 [K17332]
NFATC3 (118983825): nuclear factor of activated T-cells, cytoplasmic 3 isoform X1 [K17333]
NFATC4 (118980870): nuclear factor of activated T-cells, cytoplasmic 4 isoform X1 [K17334]
CGAS (118978695): cyclic GMP-AMP synthase [K17834; EC 2.7.7.86]
PRKCB (119004000): protein kinase C beta type isoform X1 [K19662; EC 2.7.11.13]
PRKCG (118986634): protein kinase C gamma type isoform X1 [K19663; EC 2.7.11.13]
CCNB2 (118992267): G2/mitotic-specific cyclin-B2 [K21770]
CCNB3 (118994906): G2/mitotic-specific cyclin-B3 isoform X1 [K21771]
SAMHD1 (118985444): deoxynucleoside triphosphate triphosphohydrolase SAMHD1 [K22544; EC 3.1.5.-]
TAPBPL (119002197): tapasin-related protein [K28445]
